# O-Antigen nucleotide sugar biosynthesis - Chromobacterium rhizoryzae
KEGG pathway crz00541
Organism: Chromobacterium rhizoryzae (Prokaryotes > Bacteria > Betaproteobacteria > Chromobacterium)
Derived from the reference map by orthology, which does not show that the pathway is active here.
Class: Metabolism > Glycan biosynthesis and metabolism

## dTDP-L-Rha biosynthesis, Glc-1P => dTDP-L-Rha (module M00793, complete in this genome)
Step 1: D-Glucose 1-phosphate => dTDP-glucose. dTTP + D-Glucose 1-phosphate <=> Diphosphate + dTDP-glucose (R02328, EC 2.7.7.24). Catalysed by glucose-1-phosphate thymidylyltransferase: rfbA (D1345_21330).
Step 2: dTDP-glucose => dTDP-4-oxo-6-deoxy-D-glucose. dTDP-glucose <=> dTDP-4-oxo-6-deoxy-D-glucose + H2O (R06513, EC 4.2.1.46). Catalysed by dTDP-glucose 4,6-dehydratase: rfbB (D1345_21320).
Step 3: dTDP-4-oxo-6-deoxy-D-glucose <=> dTDP-4-dehydro-beta-L-rhamnose (R06514, EC 5.1.3.13). Catalysed by dTDP-4-dehydrorhamnose 3,5-epimerase: rfbC (D1345_21335).
Step 4: dTDP-4-dehydro-beta-L-rhamnose => dTDP-L-rhamnose. dTDP-L-rhamnose + NADP+ <=> dTDP-4-dehydro-beta-L-rhamnose + NADPH + H+ (R02777, EC 1.1.1.133). Catalysed by dTDP-4-dehydrorhamnose reductase: rfbD (D1345_21325).

## UDP-ManNAc3NAcA biosynthesis, UDP-GlcNAc => UDP-ManNAc3NAcA (module M01035, partly present)
Step 1: UDP-N-acetyl-alpha-D-glucosamine => UDP-N-acetyl-2-amino-2-deoxy-D-glucuronate. UDP-N-acetyl-alpha-D-glucosamine + 2 NAD+ + H2O <=> UDP-N-acetyl-2-amino-2-deoxy-D-glucuronate + 2 NADH + 2 H+ (R00421, EC 1.1.1.136). Catalysed by UDP-N-acetyl-D-glucosamine dehydrogenase: D1345_02460.
Step 2: UDP-N-acetyl-2-amino-2-deoxy-D-glucuronate => UDP-2-acetamido-2-deoxy-alpha-D-ribo-hex-3-uluronate. UDP-N-acetyl-2-amino-2-deoxy-D-glucuronate + NAD+ <=> UDP-2-acetamido-2-deoxy-alpha-D-ribo-hex-3-uluronate + NADH + H+ (R10140, EC 1.1.1.335). Catalysed by UDP-N-acetyl-2-amino-2-deoxyglucuronate dehydrogenase: D1345_02465.
Step 3: UDP-2-acetamido-2-deoxy-alpha-D-ribo-hex-3-uluronate => UDP-2-acetamido-3-amino-2,3-dideoxy-alpha-D-glucuronate. UDP-2-acetamido-2-deoxy-alpha-D-ribo-hex-3-uluronate + L-Glutamate <=> UDP-2-acetamido-3-amino-2,3-dideoxy-alpha-D-glucuronate + 2-Oxoglutarate (R10141, EC 2.6.1.98). Catalysed by UDP-2-acetamido-2-deoxy-ribo-hexuluronate aminotransferase: D1345_02480.
Step 4: UDP-2-acetamido-3-amino-2,3-dideoxy-alpha-D-glucuronate => UDP-2,3-diacetamido-2,3-dideoxy-alpha-D-glucuronate. Acetyl-CoA + UDP-2-acetamido-3-amino-2,3-dideoxy-alpha-D-glucuronate <=> CoA + UDP-2,3-diacetamido-2,3-dideoxy-alpha-D-glucuronate (R10100, EC 2.3.1.201). Catalysed by UDP-2-acetamido-3-amino-2,3-dideoxy-glucuronate N-acetyltransferase: D1345_02475.
Step 5: UDP-2,3-diacetamido-2,3-dideoxy-alpha-D-glucuronate => UDP-2,3-diacetamido-2,3-dideoxy-alpha-D-mannuronate. Reaction R09600. No gene is listed for this step.

## CMP-Pse5Ac7Ac biosynthesis, UDP-GlcNAc => CMP-Pse5Ac7Ac (module M01007, partly present)
Step 1: UDP-N-acetyl-alpha-D-glucosamine => UDP-2-acetamido-2,6-dideoxy-beta-L-arabino-hexos-4-ulose. UDP-N-acetyl-alpha-D-glucosamine <=> UDP-2-acetamido-2,6-dideoxy-beta-L-arabino-hexos-4-ulose + H2O (R09697, EC 4.2.1.115). Catalysed by UDP-N-acetylglucosamine 4,6-dehydratase: pseB (D1345_18325).
Step 2: UDP-2-acetamido-2,6-dideoxy-beta-L-arabino-hexos-4-ulose => UDP-4-amino-4,6-dideoxy-N-acetyl-beta-L-altrosamine. Reaction R09825. No gene is listed for this step.
Step 3: UDP-4-amino-4,6-dideoxy-N-acetyl-beta-L-altrosamine => UDP-2,4-bis(acetamido)-2,4,6-trideoxy-beta-L-altropyranose. Reaction R09842. No gene is listed for this step.
Step 4: UDP-2,4-bis(acetamido)-2,4,6-trideoxy-beta-L-altropyranose => 2,4-Bis(acetamido)-2,4,6-trideoxy-beta-L-altropyranose. UDP-2,4-bis(acetamido)-2,4,6-trideoxy-beta-L-altropyranose + H2O <=> 2,4-Bis(acetamido)-2,4,6-trideoxy-beta-L-altropyranose + UDP (R09834, EC 3.6.1.57). Catalysed by UDP-2,4-diacetamido-2,4,6-trideoxy-beta-L-altropyranose hydrolase: pseG (D1345_18310).
Step 5: 2,4-Bis(acetamido)-2,4,6-trideoxy-beta-L-altropyranose => Pseudaminic acid. Reaction R09841. No gene is listed for this step.
Step 6: Pseudaminic acid => CMP-pseudaminic acid. Pseudaminic acid + CTP <=> CMP-pseudaminic acid + Diphosphate (R09843, EC 2.7.7.81). Catalysed by pseudaminic acid cytidylyltransferase: pseF (D1345_18315).

## Further reactions
  UDP-N-acetyl-alpha-D-glucosamine => UDP-2-acetamido-4-dehydro-2,6-dideoxyglucose. UDP-N-acetyl-alpha-D-glucosamine <=> UDP-2-acetamido-4-dehydro-2,6-dideoxyglucose + H2O (R10266, EC 4.2.1.135). Catalysed by UDP-N-acetylglucosamine 4,6-dehydratase: D1345_02530.
  UDP-glucose => UDP-glucuronate. UDP-glucose + H2O + 2 NAD+ <=> UDP-glucuronate + 2 NADH + 2 H+ (R00286, EC 1.1.1.22). Catalysed by UDPglucose 6-dehydrogenase: D1345_14200.
  CDP-4-dehydro-6-deoxy-D-glucose => CDP-4-dehydro-3,6-dideoxy-D-glucose. CDP-4-dehydro-3,6-dideoxy-D-glucose + NAD+ + H2O <=> CDP-4-dehydro-6-deoxy-D-glucose + NADH + H+ (R03391, EC 1.17.1.1). Catalysed by CDP-4-dehydro-6-deoxyglucose reductase, E3: D1345_18835, D1345_04370.
  CDP-4-dehydro-6-deoxy-D-glucose => CDP-4-dehydro-3,6-dideoxy-D-glucose. CDP-4-dehydro-3,6-dideoxy-D-glucose + NADP+ + H2O <=> CDP-4-dehydro-6-deoxy-D-glucose + NADPH + H+ (R03392, EC 1.17.1.1). Catalysed by CDP-4-dehydro-6-deoxyglucose reductase, E3: D1345_18835, D1345_04370.
  GDP-4-dehydro-6-deoxy-D-mannose => GDP-4-amino-4,6-dideoxy-alpha-D-mannose. GDP-4-amino-4,6-dideoxy-alpha-D-mannose + 2-Oxoglutarate <=> GDP-4-dehydro-6-deoxy-D-mannose + L-Glutamate (R10460, EC 2.6.1.102). Catalysed by perosamine synthetase: D1345_23670.
  UDP-N-acetyl-alpha-D-glucosamine <=> UDP-N-acetyl-D-mannosamine (R00420, EC 5.1.3.14). Catalysed by UDP-N-acetylglucosamine 2-epimerase (non-hydrolysing): neuC (D1345_23665).
  D-Mannose 1-phosphate <=> GDP-mannose. GTP + D-Mannose 1-phosphate <=> Diphosphate + GDP-mannose (R00885, EC 2.7.7.13). Catalysed by mannose-1-phosphate guanylyltransferase / mannose-6-phosphate isomerase: D1345_00475.
  D-Glucose 1-phosphate <=> UDP-glucose. UTP + D-Glucose 1-phosphate <=> Diphosphate + UDP-glucose (R00289, EC 2.7.7.9). Catalysed by UTP--glucose-1-phosphate uridylyltransferase: galU (D1345_03070), D1345_21305.
  N-Acetyl-alpha-D-glucosamine 1-phosphate => UDP-N-acetyl-alpha-D-glucosamine. UTP + N-Acetyl-alpha-D-glucosamine 1-phosphate <=> Diphosphate + UDP-N-acetyl-alpha-D-glucosamine (R00416, EC 2.7.7.23). Catalysed by bifunctional UDP-N-acetylglucosamine pyrophosphorylase / glucosamine-1-phosphate N-acetyltransferase: glmU (D1345_20815), D1345_06310.

## Modules complete in this genome
  CMP-KDO biosynthesis, ribulose-5P => CMP-KDO (M00063)
  ADP-LDmanHep biosynthesis, sedoheptulose-7P => ADP-LDmanHep (M00064)
  dTDP-L-Rha biosynthesis, Glc-1P => dTDP-L-Rha (M00793)
